Organism: Maribacter orientalis. Proteins placed by automatic annotation (unreviewed entries).

Sub-pathway: protoheme from protoporphyrin-IX
Step 1 of 1: protoporphyrin ferrochelatase (EC 4.98.1.1); coproporphyrin ferrochelatase (EC 4.99.1.9). Genes: hemH (SAMN04488008_106145, A0A1H7TTQ7)
  heme b + 2 H(+) = protoporphyrin IX + Fe(2+) [RHEA:22584]
  Fe-coproporphyrin III + 2 H(+) = coproporphyrin III + Fe(2+) [RHEA:49572]

Pathway: protoheme biosynthesis (porphyrin-containing compound metabolism) in Maribacter orientalis.
